A KEGG organism pathway
Organism: Swingsia samuiensis (Prokaryotes > Bacteria > Alphaproteobacteria > Swingsia)
Genes are placed on KEGG's reference pathway by orthology. The organism may not use every step.

Interactions and regulation (reference wiring, genes placed by orthology):
  Orthophosphate is linked to E3D00_05775 [phoR] (relation type not given).
  E3D00_05775 [phoR] activates E3D00_05770 [phoB] by phosphorylation.
  Potassium cation is linked to E3D00_00595 [envZ] (relation type not given).
  E3D00_00595 [envZ] activates E3D00_00600 [ompR] by phosphorylation.
  Nitrogen is linked to E3D00_06920 [ntrY] (relation type not given).
  E3D00_06920 [ntrY] activates E3D00_06925 [ntrX] by phosphorylation.
  E3D00_05335 [chvG] activates E3D00_05330 [chvI] by phosphorylation.

Genes:
  E3D00_05775: two-component sensor histidine kinase [K07636; EC 2.7.13.3]
  E3D00_05770: response regulator [K07657]
  pstS (E3D00_04000): phosphate ABC transporter substrate-binding protein PstS [K02040]
  E3D00_06455: phosphatase PAP2 family protein [K09474; EC 3.1.3.2]
  E3D00_00595: HAMP domain-containing protein [K07638; EC 2.7.13.3]
  E3D00_00600: response regulator transcription factor [K07659]
  E3D00_05275: PDZ domain-containing protein [K04771; EC 3.4.21.107]
  E3D00_05390: Do family serine endopeptidase [K04771; EC 3.4.21.107]
  E3D00_06220: Do family serine endopeptidase [K04771; EC 3.4.21.107]
  E3D00_01850: efflux RND transporter periplasmic adaptor subunit [K07799]
  E3D00_01855: multidrug transporter subunit MdtC [K07788]
  E3D00_01860: nodulation protein [K07789]
  E3D00_04110: nodulation protein [K07789]
  E3D00_05420: flagellin B [K02406]
  motA (E3D00_00625): flagellar motor stator protein MotA [K02556]
  dnaA (E3D00_00005): chromosomal replication initiator protein DnaA [K02313]
  E3D00_08470: lysylphosphatidylglycerol synthetase family protein [K14205; EC 2.3.2.3]
  E3D00_05335: HAMP domain-containing protein [K14980; EC 2.7.13.3]
  E3D00_05330: response regulator transcription factor [K14981]
  E3D00_07170: NAD-dependent malic enzyme [K00027; EC 1.1.1.38]
  E3D00_08345: [protein-PII] uridylyltransferase [K00990; EC 2.7.7.59]
  glnA (E3D00_04665): type I glutamate--ammonia ligase [K01915; EC 6.3.1.2]
  E3D00_06920: PAS domain-containing sensor histidine kinase [K13598; EC 2.7.13.3]
  E3D00_06925: sigma-54-dependent Fis family transcriptional regulator [K13599]
  E3D00_05785: chemotaxis protein [K13924; EC 2.1.1.80, 3.1.1.61]
  E3D00_01050: hypothetical protein [K13587; EC 2.7.13.3]
  E3D00_06780: response regulator transcription factor [K13584]
  E3D00_09190: glutaminase [K01425; EC 3.5.1.2]
  E3D00_01555: cytochrome ubiquinol oxidase subunit I [K00425; EC 7.1.1.7]
  cydB (E3D00_01560): cytochrome d ubiquinol oxidase subunit II [K00426; EC 7.1.1.7]
  E3D00_10250: secretion protein [K12340]
  E3D00_06075: TolC family protein [K12340]
  E3D00_05050: hypothetical protein [K01991]
  E3D00_07155: low molecular weight phosphotyrosine protein phosphatase [K25307; EC 3.1.3.48]

Name of this pathway: Two-component system - Swingsia samuiensis
KEGG pathway ssam02020
Class: Environmental Information Processing > Signal transduction

Two-component signal transduction systems enable bacteria to sense, respond, and adapt to changes in their environment or in their intracellular state. Each two-component system consists of a sensor protein-histidine kinase (HK) and a response regulator (RR). In the prototypical two-component pathway, the sensor HK phosphorylates its own conserved His residue in response to a signal(s) in the environment. Subsequently, the phosphoryl group of HK is transferred onto a specific Asp residue on the RR. The activated RR can then effect changes in cellular physiology, often by regulating gene expression. Two-component pathways thus often enable cells to sense and respond to stimuli by inducing changes in transcription.
